One subsystem of Path2Models BMID000000141880, a genome-scale metabolic model of Mycobacterium ulcerans (strain Agy99): 2 reactions and 7 genes.
The model assigns no subsystems; reactions are grouped by the KEGG pathway of their KEGG reaction, so a group may be only a fragment of its pathway. Arrows are two-way because the pipeline did not curate directions.

1. Linoleoyl-CoA,hydrogen-donor:oxygen oxidoreductase, EC 1.14.19.-, 1.14.19.3
   2 H2O + gamma-linolenate + an oxidized electron acceptor ⇌ AH2 + linoleate + dioxygen  (intracellular)
   Genes: MUL_2564 or MUL_2565
   KEGG R07063

2. 12(13)-EpOME hydrolase, EC 3.3.2.-
   H2O + (+)-vernolate ⇌ (9Z)-12,13-dihydroxyoctadeca-9-enoate  (intracellular)
   Genes: MetaCyc_GCUY_339_MONOMER or MetaCyc_GCUY_3032_MONOMER or MetaCyc_GCUY_4308_MONOMER or MetaCyc_GCUY_4357_MONOMER or MetaCyc_GCUY_4868_MONOMER
   KEGG R07121

Subsystem: Linoleic acid metabolism